Organism: Microlunatus phosphovorus NM-1. Proteins placed by automatic annotation (unreviewed entries).

Sub-pathway: 1-deoxy-D-xylulose 5-phosphate from D-glyceraldehyde 3-phosphate and pyruvate
Step 1 of 1: 1-deoxy-D-xylulose-5-phosphate synthase (EC 2.2.1.7). Genes: dxs (MLP_23030, F5XEV1)
  D-glyceraldehyde 3-phosphate + pyruvate + H(+) = 1-deoxy-D-xylulose 5-phosphate + CO2 [RHEA:12605]

Pathway: 1-deoxy-D-xylulose 5-phosphate biosynthesis (metabolic intermediate biosynthesis) in Microlunatus phosphovorus NM-1.
